Organism: Fusarium euwallaceae. Proteins placed by automatic annotation (unreviewed entries).

Member: UDP-N-acetylglucosamine--dolichyl-phosphate N-acetylglucosaminephosphotransferase (EC 2.7.8.15). Genes: BHE90_006151 (A0A430LUF3)
  a di-trans,poly-cis-dolichyl phosphate + UDP-N-acetyl-alpha-D-glucosamine = an N-acetyl-alpha-D-glucosaminyl-diphospho-di-trans,poly-cis-dolichol + UMP [RHEA:13289]
Member: dolichyldiphosphatase (EC 3.6.1.43). Genes: BHE90_009372 (A0A430LKB3)
  a di-trans,poly-cis-dolichyl diphosphate + H2O = a di-trans,poly-cis-dolichyl phosphate + phosphate + H(+) [RHEA:14385]
Member: dolichyl-phosphate-mannose--protein mannosyltransferase (EC 2.4.1.109). Genes: BHE90_016040 (A0A430L1M4), BHE90_012228 (A0A430LCE1)
  a di-trans,poly-cis-dolichyl beta-D-mannosyl phosphate + L-seryl-[protein] = 3-O-(alpha-D-mannosyl)-L-seryl-[protein] + a di-trans,poly-cis-dolichyl phosphate + H(+) [RHEA:17377]
  a di-trans,poly-cis-dolichyl beta-D-mannosyl phosphate + L-threonyl-[protein] = 3-O-(alpha-D-mannosyl)-L-threonyl-[protein] + a di-trans,poly-cis-dolichyl phosphate + H(+) [RHEA:53396]
Member: dolichyl-phosphate beta-D-mannosyltransferase (EC 2.4.1.83). Genes: BHE90_004429 (A0A430LZG5)
  a di-trans,poly-cis-dolichyl phosphate + GDP-alpha-D-mannose = a di-trans,poly-cis-dolichyl beta-D-mannosyl phosphate + GDP [RHEA:21184]
Member: dolichyl-diphosphooligosaccharide--protein glycotransferase (EC 2.4.99.18). Genes: BHE90_016408 (A0A430L0H2)
  a di-trans,poly-cis-dolichyl diphosphooligosaccharide + L-asparaginyl-[protein] = N(4)-(oligosaccharide-(1->4)-N-acetyl-beta-D-glucosaminyl-(1->4)-N-acetyl-beta-D-glucosaminyl)-L-asparaginyl-[protein] + a di-trans,poly-cis-dolichyl diphosphate + H(+) [RHEA:22980]
Member: GDP-Man:Man1GlcNAc2-PP-dolichol alpha-1,3-mannosyltransferase (EC 2.4.1.132); GDP-Man:Man2GlcNAc2-PP-dolichol alpha-1,6-mannosyltransferase (EC 2.4.1.257). Genes: BHE90_005669 (A0A430LW34)
  a beta-D-Man-(1->4)-beta-D-GlcNAc-(1->4)-alpha-D-GlcNAc-diphospho-di-trans,poly-cis-dolichol + GDP-alpha-D-mannose = an alpha-D-Man-(1->3)-beta-D-Man-(1->4)-beta-D-GlcNAc-(1->4)-alpha-D-GlcNAc-diphospho-di-trans,poly-cis-dolichol + GDP + H(+) [RHEA:29515]
  an alpha-D-Man-(1->3)-beta-D-Man-(1->4)-beta-D-GlcNAc-(1->4)-alpha-D-GlcNAc-diphospho-di-trans,poly-cis-dolichol + GDP-alpha-D-mannose = an alpha-D-Man-(1->3)-[alpha-D-Man-(1->6)]-beta-D-Man-(1->4)-beta-D-GlcNAc-(1->4)-alpha-D-GlcNAc-diphospho-di-trans,poly-cis-dolichol + GDP + H(+) [RHEA:29519]
Member: GDP-Man:Man3GlcNAc2-PP-dolichol alpha-1,2-mannosyltransferase (EC 2.4.1.131). Genes: BHE90_013457 (A0A430L901)
  an alpha-D-Man-(1->3)-[alpha-D-Man-(1->6)]-beta-D-Man-(1->4)-beta-D-GlcNAc-(1->4)-alpha-D-GlcNAc-diphospho-di-trans,poly-cis-dolichol + 2 GDP-alpha-D-mannose = an alpha-D-Man-(1->2)-alpha-D-Man-(1->2)-alpha-D-Man-(1->3)-[alpha-D-Man-(1->6)]-beta-D-Man-(1->4)-beta-D-GlcNAc-(1->4)-alpha-D-GlcNAc-diphospho-di-trans,poly-cis-dolichol + 2 GDP + 2 H(+) [RHEA:29523]
Member: dolichyl-P-Man:Man5GlcNAc2-PP-dolichol alpha-1,3-mannosyltransferase (EC 2.4.1.258). Genes: BHE90_002801 (A0A430M3V1)
  an alpha-D-Man-(1->2)-alpha-D-Man-(1->2)-alpha-D-Man-(1->3)-[alpha-D-Man-(1->6)]-beta-D-Man-(1->4)-beta-D-GlcNAc-(1->4)-alpha-D-GlcNAc-diphospho-di-trans,poly-cis-dolichol + a di-trans,poly-cis-dolichyl beta-D-mannosyl phosphate = an alpha-D-Man-(1->2)-alpha-D-Man-(1->2)-alpha-D-Man-(1->3)-[alpha-D-Man-(1->3)-alpha-D-Man-(1->6)]-beta-D-Man-(1->4)-beta-D-GlcNAc-(1->4)-alpha-D-GlcNAc-diphospho-di-trans,poly-cis-dolichol + a di-trans,poly-cis-dolichyl phosphate + H(+) [RHEA:29527]
Member: dolichyl-P-Man:Man7GlcNAc2-PP-dolichol alpha-1,6-mannosyltransferase (EC 2.4.1.260). Genes: BHE90_007622 (A0A430LQ95)
  an alpha-D-Man-(1->2)-alpha-D-Man-(1->2)-alpha-D-Man-(1->3)-[alpha-D-Man-(1->2)-alpha-D-Man-(1->3)-alpha-D-Man-(1->6)]-beta-D-Man-(1->4)-beta-D-GlcNAc-(1->4)-alpha-D-GlcNAc-diphospho-di-trans,poly-cis-dolichol + a di-trans,poly-cis-dolichyl beta-D-mannosyl phosphate = an alpha-D-Man-(1->2)-alpha-D-Man-(1->2)-alpha-D-Man-(1->3)-[alpha-D-Man-(1->2)-alpha-D-Man-(1->3)-[alpha-D-Man-(1->6)]-alpha-D-Man-(1->6)]-beta-D-Man-(1->4)-beta-D-GlcNAc-(1->4)-alpha-D-GlcNAc-diphospho-di-trans,poly-cis-dolichol + a di-trans,poly-cis-dolichyl phosphate + H(+) [RHEA:29535]
Member: dolichyl-P-Glc:Glc2Man9GlcNAc2-PP-dolichol alpha-1,2-glucosyltransferase (EC 2.4.1.256). Genes: BHE90_002816 (A0A430M3U0), BHE90_002817 (A0A430M416)
  an alpha-D-Glc-(1->3)-alpha-D-Glc-(1->3)-alpha-D-Man-(1->2)-alpha-D-Man-(1->2)-alpha-D-Man-(1->3)-[alpha-D-Man-(1->2)-alpha-D-Man-(1->3)-[alpha-D-Man-(1->2)-alpha-D-Man-(1->6)]-alpha-D-Man-(1->6)]-beta-D-Man-(1->4)-beta-D-GlcNAc-(1->4)-alpha-D-GlcNAc-diphospho-di-trans,poly-cis-dolichol + a di-trans,poly-cis-dolichyl beta-D-glucosyl phosphate = a alpha-D-Glc-(1->2)-alpha-D-Glc-(1->3)-alpha-D-Glc-(1->3)-alpha-D-Man-(1->2)-alpha-D-Man-(1->2)-alpha-D-Man-(1->3)-[alpha-D-Man-(1->2)-alpha-D-Man-(1->3)-[alpha-D-Man-(1->2)-alpha-D-Man-(1->6)]-alpha-D-Man-(1->6)]-beta-D-Man-(1->4)-beta-D-GlcNAc-(1->4)-alpha-D-GlcNAc-diphospho-di-trans,poly-cis-dolichol + a di-trans,poly-cis-dolichyl phosphate + H(+) [RHEA:29543]
Member: dolichyl-P-Glc:Glc1Man9GlcNAc2-PP-dolichol alpha-1,3-glucosyltransferase (EC 2.4.1.265). Genes: BHE90_015757 (A0A430L2F6)
  an alpha-D-Glc-(1->3)-alpha-D-Man-(1->2)-alpha-D-Man-(1->2)-alpha-D-Man-(1->3)-[alpha-D-Man-(1->2)-alpha-D-Man-(1->3)-[alpha-D-Man-(1->2)-alpha-D-Man-(1->6)]-alpha-D-Man-(1->6)]-beta-D-Man-(1->4)-beta-D-GlcNAc-(1->4)-alpha-D-GlcNAc-diphospho-di-trans,poly-cis-dolichol + a di-trans,poly-cis-dolichyl beta-D-glucosyl phosphate = an alpha-D-Glc-(1->3)-alpha-D-Glc-(1->3)-alpha-D-Man-(1->2)-alpha-D-Man-(1->2)-alpha-D-Man-(1->3)-[alpha-D-Man-(1->2)-alpha-D-Man-(1->3)-[alpha-D-Man-(1->2)-alpha-D-Man-(1->6)]-alpha-D-Man-(1->6)]-beta-D-Man-(1->4)-beta-D-GlcNAc-(1->4)-alpha-D-GlcNAc-diphospho-di-trans,poly-cis-dolichol + a di-trans,poly-cis-dolichyl phosphate + H(+) [RHEA:31307]
Member: ditrans,polycis-polyprenyl diphosphate synthase [(2E,6E)-farnesyl diphosphate specific] (EC 2.5.1.87). Genes: BHE90_007636 (A0A430LQD8)
  n isopentenyl diphosphate + (2E,6E)-farnesyl diphosphate = a di-trans,poly-cis-polyprenyl diphosphate + n diphosphate [RHEA:53008]
Member: dolichyl-phosphate-mannose--protein mannosyltransferase (EC 2.4.1.109). Genes: BHE90_013521 (A0A430L8T0)
  a di-trans,poly-cis-dolichyl beta-D-mannosyl phosphate + L-threonyl-[protein] = 3-O-(alpha-D-mannosyl)-L-threonyl-[protein] + a di-trans,poly-cis-dolichyl phosphate + H(+) [RHEA:53396]
  a di-trans,poly-cis-dolichyl beta-D-mannosyl phosphate + L-seryl-[protein] = 3-O-(alpha-D-mannosyl)-L-seryl-[protein] + a di-trans,poly-cis-dolichyl phosphate + H(+) [RHEA:17377]
Member: mannosyl-oligosaccharide 1,2-alpha-mannosidase (EC 3.2.1.113). Genes: BHE90_012235 (A0A430LCB0), BHE90_009264 (A0A430LKJ6)
  N(4)-(alpha-D-Man-(1->2)-alpha-D-Man-(1->2)-alpha-D-Man-(1->3)-[alpha-D-Man-(1->3)-[alpha-D-Man-(1->2)-alpha-D-Man-(1->6)]-alpha-D-Man-(1->6)]-beta-D-Man-(1->4)-beta-D-GlcNAc-(1->4)-beta-D-GlcNAc)-L-asparaginyl-[protein] (N-glucan mannose isomer 8A1,2,3B1,3) + 3 H2O = N(4)-(alpha-D-Man-(1->3)-[alpha-D-Man-(1->3)-[alpha-D-Man-(1->6)]-alpha-D-Man-(1->6)]-beta-D-Man-(1->4)-beta-D-GlcNAc-(1->4)-beta-D-GlcNAc)-L-asparaginyl-[protein] (N-glucan mannose isomer 5A1,2) + 3 beta-D-mannose [RHEA:56028]
  N(4)-(alpha-D-Man-(1->2)-alpha-D-Man-(1->2)-alpha-D-Man-(1->3)-[alpha-D-Man-(1->2)-alpha-D-Man-(1->3)-[alpha-D-Man-(1->2)-alpha-D-Man-(1->6)]-alpha-D-Man-(1->6)]-beta-D-Man-(1->4)-beta-D-GlcNAc-(1->4)-beta-D-GlcNAc)-L-asparaginyl-[protein] (N-glucan mannose isomer 9A1,2,3B1,2,3) + 4 H2O = N(4)-(alpha-D-Man-(1->3)-[alpha-D-Man-(1->3)-[alpha-D-Man-(1->6)]-alpha-D-Man-(1->6)]-beta-D-Man-(1->4)-beta-D-GlcNAc-(1->4)-beta-D-GlcNAc)-L-asparaginyl-[protein] (N-glucan mannose isomer 5A1,2) + 4 beta-D-mannose [RHEA:56008]
Member: polyprenal reductase (EC 1.3.1.94). Genes: BHE90_014361 (A0A430L676)
  a di-trans,poly-cis-dolichal + NADP(+) = a di-trans,poly-cis-polyprenal + NADPH + H(+) [RHEA:80727]
Other members. Genes: BHE90_016927 (A0A430KZ16), BHE90_016830 (A0A430KZ97), BHE90_015568 (A0A430L2Q6), BHE90_015138 (A0A430L406), BHE90_014556 (A0A430L5U3), BHE90_013353 (A0A430L929), BHE90_013141 (A0A430L9V6), BHE90_011462 (A0A430LEF4), BHE90_011251 (A0A430LF14), BHE90_010970 (A0A430LFV2), BHE90_010348 (A0A430LHJ7), BHE90_010240 (A0A430LHV7), BHE90_006368 (A0A430LTW0), BHE90_004360 (A0A430LZH8), BHE90_003498 (A0A430M215), BHE90_002047 (A0A430M645), BHE90_000564 (A0A430MA62)

Pathway: protein glycosylation (protein modification) in Fusarium euwallaceae.
